Organism: Xenorhabdus stockiae. Proteins placed by automatic annotation (unreviewed entries).

Member: anhydro-N-acetylmuramic acid kinase (EC 2.7.1.170). Genes: anmK (Xsto_00683, A0A2D0KUX1)
  1,6-anhydro-N-acetyl-beta-muramate + ATP + H2O = N-acetyl-D-muramate 6-phosphate + ADP + H(+) [RHEA:24952]
Member: N-acetylmuramic acid 6-phosphate etherase (EC 4.2.1.126). Genes: murQ (Xsto_02487, A0A2D0KNK3)
  N-acetyl-D-muramate 6-phosphate + H2O = N-acetyl-D-glucosamine 6-phosphate + (R)-lactate [RHEA:26410]
Member: UDP-N-acetylmuramate L-alanyl-gamma-D-glutamyl-meso-2,6-diaminoheptanedioate ligase (EC 6.3.2.45). Genes: mpl (Xsto_00870, A0A2D0KTT3)
  UDP-N-acetyl-alpha-D-muramate + L-alanyl-gamma-D-glutamyl-meso-2,6-diaminopimelate + ATP = UDP-N-acetyl-alpha-D-muramoyl-L-alanyl-gamma-D-glutamyl-meso-2,6-diaminopimelate + ADP + phosphate + H(+) [RHEA:29563]
Other members. Genes: nagZ (Xsto_00458, A0A2D0KUQ7)

Pathway: peptidoglycan recycling (cell wall biogenesis) in Xenorhabdus stockiae.
